Pathway: Styrene degradation - Arthrobacter citreus
KEGG pathway acit00643
Organism: Arthrobacter citreus (Prokaryotes > Bacteria > Actinomycetota > Arthrobacter)
Projected from a reference pathway through KEGG orthologs, so not all of it need apply to this organism.
Class: Metabolism > Xenobiotics biodegradation and metabolism

Reactions
* Homogentisate => 4-Maleylacetoacetate. Homogentisate + Oxygen <=> 4-Maleylacetoacetate (R02519, EC 1.13.11.5). Catalysed by homogentisate 1,2-dioxygenase: HPK19_09170.
* Acrylamide => Acrylic acid. Acrylic acid + Ammonia <=> Acrylamide + H2O (R05551, EC 3.5.1.4). Catalysed by amidase: HPK19_24725.
* 3-Vinylcatechol => 2-Hydroxy-6-oxoocta-2,4,7-trienoate. 3-Vinylcatechol + Oxygen <=> 2-Hydroxy-6-oxoocta-2,4,7-trienoate (R05404, EC 1.13.11.2). Catalysed by catechol 2,3-dioxygenase: HPK19_00965.
* 2-Phenylacetamide => Phenylacetic acid. 2-Phenylacetamide + H2O <=> Phenylacetic acid + Ammonia (R02540, EC 3.5.1.4). Catalysed by amidase: HPK19_24725.
